One subsystem of Hypericibacter-adhaerens (paromita98/RECONSTRUCTION-OF-GENOME-SCALE-METABOLIC-MODEL), a genome-scale metabolic model of Hypericibacter adhaerens: 7 reactions and 2 genes.

1. ATP:nicotinamide-nucleotide adenylyltransferase, EC 2.7.7.18
   ATP + Nicotinamide ribonucleotide <-> PPi + NAD  (cytosol)
   KEGG R00137; MetaNetX MNXR95841

2. Nicotinamide amidohydrolase, EC 3.5.1.19
   H2O + Nicotinamide -> NH3 + Niacin  (cytosol)
   KEGG R01268; MetaNetX MNXR101977

3. Nicotinate D-ribonucleotide:diphosphate phosphoribosyltransferase, EC 6.3.4.21, 2.4.2.11
   PRPP + Niacin -> PPi + Nicotinate ribonucleotide  (cytosol)
   Genes: NZ_CP042582_1_993233_991929

4. ATP:nicotinamide-nucleotide adenylyltransferase, EC 2.7.7.18
   ATP + Nicotinate ribonucleotide <-> PPi + Deamido-NAD  (cytosol)
   KEGG R03005; MetaNetX MNXR101978

5. deamido-NAD+:ammonia ligase (AMP-forming), EC 6.3.5.1
   NH3 + ATP + Deamido-NAD -> PPi + 2 H+ + NAD + AMP  (cytosol)
   Genes: NZ_CP042582_1_994997_993294
   KEGG R00189; MetaNetX MNXR101897

6. Deamido-NAD+:L-glutamine amido-ligase (AMP-forming), EC 6.3.5.1
   H2O + ATP + L-Glutamine + Deamido-NAD -> PPi + 2 H+ + NAD + L-Glutamate + AMP  (cytosol)
   Genes: NZ_CP042582_1_994997_993294
   KEGG R00257; MetaNetX MNXR97678

7. nicotinic acid mononucleotide pyrophosphorylase, EC 6.3.4.21, 2.4.2.11
   H2O + ATP + PRPP + Niacin -> PPi + Phosphate + H+ + ADP + Nicotinate ribonucleotide  (cytosol)
   Genes: NZ_CP042582_1_993233_991929
   KEGG R01724; MetaNetX MNXR101909

Genes: NZ_CP042582_1_994997_993294, NZ_CP042582_1_993233_991929

Subsystem: NAD salvage pathway V (PNC V cycle)